Organism: Oryza punctata
Source: PlantRegMap (part 5 of 7)
Method: promoter scan with the factor's binding motif, no further support

Genes with the motif in their promoter, continued:
OPUNC05G08550, OPUNC04G28210, OPUNC02G21510, OPUNC10G08960, EPlOPUG00000002272, OPUNC01G07420, OPUNC06G17080, OPUNC11G02250, OPUNC12G11690, OPUNC05G17230, OPUNC12G16180, OPUNC08G07930, OPUNC11G03530, OPUNC02G27040, OPUNC02G34260, OPUNC08G00990, EPlOPUG00000002726, OPUNC12G18390, OPUNC04G26790, OPUNC03G37430, OPUNC06G11690, OPUNC09G17780, OPUNC08G06020, OPUNC06G07050, OPUNC04G16160,
OPUNC02G03110, OPUNC02G03910, EPlOPUG00000000558, OPUNC02G35230, OPUNC11G12990, OPUNC12G06070, OPUNC03G34320, OPUNC05G08380, OPUNC06G05410, OPUNC12G05610, OPUNC09G17240, OPUNC06G18110, OPUNC02G30680, EPlOPUG00000004761, OPUNC05G17810, OPUNC08G12620, OPUNC02G10200, OPUNC10G16480, OPUNC02G03830, OPUNC06G03040, EPlOPUG00000000969, OPUNC03G37630, OPUNC01G26650, OPUNC05G04910, OPUNC03G25510,
OPUNC03G01840, OPUNC10G09030, OPUNC06G01150, OPUNC01G06500, OPUNC07G02860, OPUNC09G00390, OPUNC05G07260, OPUNC02G26280, OPUNC11G03590, OPUNC11G03540, OPUNC07G22850, OPUNC02G01290, OPUNC07G16790, OPUNC05G03110, OPUNC05G12240, OPUNC07G22880, OPUNC01G25970, OPUNC06G18380, OPUNC01G06610, OPUNC07G13500, OPUNC07G22300, OPUNC03G26530, OPUNC11G10960, OPUNC07G19360, OPUNC11G19410,
OPUNC01G37650, OPUNC06G05890, OPUNC02G15420, OPUNC10G08650, OPUNC04G13310, OPUNC06G23670, OPUNC02G12550, OPUNC09G16360, OPUNC06G13120, OPUNC03G19300, OPUNC02G12150, OPUNC10G17840, OPUNC01G31190, OPUNC11G13620, OPUNC12G10100, OPUNC06G24070, OPUNC03G31990, OPUNC11G04850, OPUNC01G17490, OPUNC01G43740, OPUNC05G00700, OPUNC05G16950, OPUNC12G16490, OPUNC09G16340, OPUNC02G07410,
OPUNC09G11110, OPUNC09G01850, OPUNC10G08640, OPUNC02G05950, OPUNC08G20880, OPUNC01G20480, OPUNC09G18380, OPUNC01G39850, OPUNC07G10010, OPUNC12G08120, OPUNC01G03600, OPUNC01G22680, OPUNC10G10980, OPUNC03G31430, OPUNC02G30410, OPUNC04G07380, EPlOPUG00000005201, OPUNC01G41540, OPUNC04G10260, OPUNC09G01450, OPUNC02G09440, OPUNC07G21270, OPUNC09G02760, OPUNC07G18710, OPUNC03G31360,
EPlOPUG00000001637, OPUNC01G34090, OPUNC08G10700, OPUNC05G12310, OPUNC05G19220, OPUNC02G01460, OPUNC08G08700, OPUNC10G08910, OPUNC01G44700, OPUNC01G32540, OPUNC02G04830, OPUNC01G11880, EPlOPUG00000000005, OPUNC05G21490, OPUNC09G17030, OPUNC12G17530, OPUNC10G07560, OPUNC03G20310, OPUNC07G19880, OPUNC04G15440, OPUNC04G16680, OPUNC01G00200, OPUNC07G12280, OPUNC11G17890, OPUNC03G16890,
OPUNC02G21370, OPUNC07G20100, OPUNC03G28860, OPUNC05G16860, OPUNC01G18170, OPUNC11G09020, OPUNC03G09090, OPUNC11G04640, OPUNC05G04960, OPUNC12G10330, OPUNC04G27190, OPUNC03G15300, OPUNC05G07950, OPUNC07G06610, OPUNC12G07100, OPUNC06G22050, OPUNC06G18530, OPUNC06G06390, OPUNC07G03980, OPUNC06G04590, OPUNC02G32210, OPUNC07G00280, OPUNC03G12980, OPUNC05G17570, OPUNC07G18920,
EPlOPUG00000003114, OPUNC07G11470, OPUNC11G01190, OPUNC07G08980, OPUNC02G30590, OPUNC01G42890, OPUNC12G00260, OPUNC03G32390, OPUNC02G16160, OPUNC01G21800, OPUNC02G14260, OPUNC05G09100, OPUNC02G13800, OPUNC01G10210, OPUNC06G15200, OPUNC05G03950, OPUNC09G06900, OPUNC11G16070, OPUNC04G20700, OPUNC11G17450, OPUNC05G23590, OPUNC04G18220, OPUNC08G07660, OPUNC11G01900, OPUNC11G11170,
OPUNC11G18860, OPUNC02G10930, OPUNC03G31910, OPUNC12G17930, OPUNC03G31290, OPUNC06G07680, OPUNC10G14330, OPUNC10G11280, OPUNC09G03120, OPUNC04G27600, OPUNC12G01120, OPUNC12G01260, OPUNC02G29510, OPUNC01G10460, OPUNC09G12510, OPUNC07G07120, OPUNC09G16660, OPUNC02G01900, OPUNC05G17440, OPUNC09G07540, OPUNC06G14500, OPUNC04G09920, OPUNC01G12870, OPUNC05G04770, OPUNC02G03010,
OPUNC09G18300, OPUNC03G19280, OPUNC11G15830, OPUNC07G12960, OPUNC02G17210, OPUNC01G15260, OPUNC09G13250, OPUNC01G03240, OPUNC09G00450, OPUNC01G35980, OPUNC03G17070, OPUNC05G23520, OPUNC03G33160, OPUNC03G33860, OPUNC08G15820, OPUNC07G25570, OPUNC01G07220, OPUNC01G13370, OPUNC07G20740, OPUNC06G03650, OPUNC08G17450, EPlOPUG00000002957, OPUNC07G07300, OPUNC01G33620, OPUNC02G27410,
OPUNC03G16320, OPUNC02G16890, OPUNC04G22420, OPUNC03G19520, OPUNC09G02160, EPlOPUG00000003940, OPUNC07G01860, OPUNC01G41430, OPUNC08G07150, OPUNC06G21300, OPUNC07G19650, OPUNC07G21440, OPUNC02G16300, OPUNC06G23140, OPUNC03G21800, OPUNC08G16360, OPUNC03G20040, OPUNC10G13760, OPUNC02G31180, OPUNC09G10950, OPUNC02G05870, OPUNC02G13560, OPUNC01G37090, OPUNC01G33760, EPlOPUG00000002274,
OPUNC01G38510, OPUNC10G13500, OPUNC06G08000, OPUNC02G33720, OPUNC01G22500, OPUNC04G01080, OPUNC01G43970, OPUNC01G28980, OPUNC09G03130, OPUNC10G14420, OPUNC07G25560, OPUNC06G07450, OPUNC07G17250, OPUNC08G13880, OPUNC05G11990, EPlOPUG00000000971, OPUNC12G13260, OPUNC02G32250, OPUNC04G12550, OPUNC01G44730, OPUNC12G04520, OPUNC08G03080, OPUNC05G03860, OPUNC10G08370, OPUNC03G27600,
OPUNC12G13530, OPUNC07G01600, OPUNC12G06120, OPUNC07G22440, OPUNC07G17540, OPUNC01G37710, OPUNC08G02640, OPUNC02G20650, OPUNC03G36170, OPUNC09G12050, OPUNC03G30630, OPUNC06G02300, OPUNC09G16550, OPUNC11G17190, OPUNC06G11630, OPUNC02G01430, OPUNC04G14470, OPUNC03G26720, OPUNC02G14600, OPUNC03G25950, OPUNC02G20830, OPUNC03G26610, OPUNC02G32890, OPUNC03G03450, OPUNC01G18960,
MED20, OPUNC02G24080, OPUNC05G12470, OPUNC01G13600, OPUNC01G12370, OPUNC05G19500, OPUNC03G02060, OPUNC09G12580, OPUNC01G30170, OPUNC01G03120, OPUNC10G09160, OPUNC05G12050, OPUNC06G11710, OPUNC01G08100, OPUNC09G10620, OPUNC02G22480, OPUNC03G24490, OPUNC07G02870, OPUNC03G02980, OPUNC02G01350, OPUNC09G09750, OPUNC04G26130, OPUNC10G02820, OPUNC03G33660, OPUNC01G21680,
OPUNC03G07250, OPUNC11G04880, OPUNC12G02260, OPUNC12G03610, OPUNC09G01390, OPUNC04G08910, OPUNC01G15150, OPUNC04G23460, OPUNC05G17290, OPUNC10G14040, OPUNC07G22120, OPUNC03G27140, OPUNC12G14520, EPlOPUG00000003826, OPUNC12G04200, EPlOPUG00000001573, OPUNC03G09640, OPUNC05G06700, OPUNC01G41810, OPUNC08G21710, OPUNC05G18370, OPUNC05G03980, OPUNC04G12820, OPUNC04G05750, OPUNC07G24870,
GATA, OPUNC05G15760, OPUNC06G05090, OPUNC06G06500, OPUNC06G15530, OPUNC11G14780, OPUNC01G09570, EPlOPUG00000000704, OPUNC05G17540, OPUNC04G06830, OPUNC07G07400, OPUNC03G38290, OPUNC02G24380, OPUNC12G03080, OPUNC01G11640, OPUNC05G24270, OPUNC01G14880, OPUNC01G38470, OPUNC08G18310, OPUNC06G25870, OPUNC11G02830, OPUNC01G07760, OPUNC03G26180, OPUNC02G29760, OPUNC02G31970,
EPlOPUG00000004161, OPUNC09G07580, OPUNC08G18060, OPUNC03G34370, OPUNC01G43330, OPUNC01G27410, OPUNC06G16540, OPUNC05G21470, OPUNC01G41330, OPUNC06G15610, OPUNC03G29440, OPUNC06G15460, OPUNC07G16580, OPUNC12G12180, OPUNC01G25230, OPUNC11G14920, OPUNC02G18830, OPUNC09G02960, OPUNC01G15410, OPUNC11G00340, OPUNC03G02990, OPUNC11G08110, OPUNC07G25680, OPUNC05G14150, OPUNC10G10090,
OPUNC01G12350, OPUNC06G05310, OPUNC04G12360, OPUNC07G05490, OPUNC06G09240, OPUNC04G08280, OPUNC02G06680, OPUNC12G01940, OPUNC03G36870, OPUNC02G12840, EPlOPUG00000002452, EPlOPUG00000004451, OPUNC09G06040, OPUNC06G06200, OPUNC02G22080, OPUNC02G12300, OPUNC09G06920, OPUNC11G02920, OPUNC05G01940, OPUNC05G03020, OPUNC05G08660, OPUNC02G33530, OPUNC02G31570, OPUNC02G19110, OPUNC11G12980,
OPUNC03G27070, OPUNC06G08370, OPUNC11G08070, OPUNC05G20110, OPUNC07G00200, OPUNC09G18120, OPUNC05G02970, OPUNC10G07930, OPUNC03G28010, OPUNC03G00740, OPUNC03G33440, OPUNC01G28520, OPUNC03G24610, OPUNC09G03270, OPUNC05G08120, OPUNC01G25190, OPUNC08G21350, OPUNC07G01650, OPUNC01G42940, OPUNC12G16650, OPUNC12G17040, OPUNC02G16520, OPUNC01G13060, OPUNC02G26620, OPUNC01G27290,
OPUNC01G11120, OPUNC02G09000, OPUNC05G20810, OPUNC04G24430, OPUNC08G19310, OPUNC04G18720, OPUNC07G13550, OPUNC12G15430, OPUNC12G06870, OPUNC09G05150, OPUNC10G07650, OPUNC09G07500, OPUNC11G13910, OPUNC05G04060, OPUNC03G28460, OPUNC01G31840, OPUNC06G01970, OPUNC11G00100, OPUNC08G01060, OPUNC09G16120, OPUNC02G12880, OPUNC04G21120, OPUNC06G12590, OPUNC02G00900, OPUNC11G01310,
OPUNC06G25790, OPUNC03G03260, OPUNC01G44120, OPUNC04G18000, OPUNC03G16690, OPUNC02G32180, OPUNC05G02400, OPUNC05G00280, OPUNC04G15920, OPUNC02G18990, OPUNC01G05830, OPUNC01G43990, OPUNC08G12310, OPUNC01G12580, OPUNC02G08830, OPUNC08G20910, OPUNC07G08420, OPUNC01G03300, OPUNC04G12050, OPUNC03G12630, OPUNC01G10720, OPUNC04G01050, OPUNC01G22870, OPUNC02G08660, OPUNC06G07710,
OPUNC05G09830, OPUNC02G18460, OPUNC01G13470, OPUNC06G22510, OPUNC01G02700, OPUNC10G14640, OPUNC04G03070, EPlOPUG00000004075, OPUNC12G14930, OPUNC09G02510, OPUNC07G00330, OPUNC01G02620, OPUNC05G11290, OPUNC08G07870, OPUNC08G05410, OPUNC07G03220, OPUNC08G15760, OPUNC09G10260, OPUNC02G06870, OPUNC10G14630, OPUNC02G14890, OPUNC08G21910, OPUNC11G15320, OPUNC11G02750, OPUNC05G06770,
OPUNC03G21650, OPUNC03G04650, OPUNC12G16370, OPUNC03G06490, OPUNC06G06230, OPUNC10G08440, OPUNC12G06170, OPUNC01G07990, OPUNC01G03320, OPUNC03G23470, OPUNC01G40940, OPUNC01G10050, OPUNC05G15470, OPUNC01G12860, OPUNC07G02040, OPUNC01G19540, OPUNC08G05580, OPUNC10G17050, OPUNC02G24130, OPUNC12G12840, OPUNC01G42620, OPUNC07G23420, OPUNC01G15110, OPUNC01G44220, OPUNC09G11360,
OPUNC04G12780, OPUNC06G02790, OPUNC03G38750, OPUNC04G13930, OPUNC07G01550, OPUNC12G06100, OPUNC08G21990, OPUNC04G11820, OPUNC01G43540, OPUNC03G15870, OPUNC06G02190, OPUNC03G38030, OPUNC01G39590, OPUNC11G16130, OPUNC02G12130, OPUNC03G11390, OPUNC08G05090, OPUNC05G25140, OPUNC07G04110, OPUNC09G10930, OPUNC07G21340, OPUNC06G12220, OPUNC02G16500, OPUNC02G10250, OPUNC08G05610,
OPUNC10G01200, OPUNC05G09670, OPUNC06G22720, OPUNC05G16300, OPUNC07G12540, OPUNC03G26300, OPUNC03G24820, OPUNC12G10300, OPUNC03G00960, OPUNC02G10120, OPUNC07G14390, OPUNC11G12290, OPUNC01G37000, OPUNC04G02990, OPUNC02G31140, OPUNC01G33280, OPUNC02G23880, OPUNC06G07830, OPUNC09G09680, OPUNC09G01460, OPUNC01G23060, OPUNC01G08970, OPUNC01G33650, OPUNC03G06910, OPUNC02G00170,
OPUNC05G07740, OPUNC02G31360, OPUNC06G19870, OPUNC02G03500, OPUNC11G18850, OPUNC02G27760, OPUNC12G04400, OPUNC09G04790, OPUNC12G13380, OPUNC10G04580, OPUNC10G04460, OPUNC11G17620, OPUNC08G12470, OPUNC08G18820, OPUNC06G20000, EPlOPUG00000002775, OPUNC04G06910, OPUNC11G15250, OPUNC06G21390, OPUNC11G17290, OPUNC02G14710, OPUNC05G23110, OPUNC09G15350, OPUNC04G07180, OPUNC02G14830,
EPlOPUG00000003318, OPUNC06G15030, OPUNC05G06340, OPUNC05G14070, OPUNC02G04740, OPUNC11G05200, OPUNC02G11490, OPUNC02G28020, OPUNC01G06280, OPUNC08G04960, OPUNC06G00580, OPUNC07G01720, OPUNC01G13190, OPUNC05G08300, OPUNC08G07750, OPUNC07G00620, OPUNC05G23270, OPUNC04G27730, OPUNC09G03750, OPUNC10G16350, OPUNC02G17610, OPUNC02G33320, OPUNC11G09890, OPUNC03G29160, OPUNC04G08230,
OPUNC07G06790, EPlOPUG00000000890, OPUNC03G04700, OPUNC03G27090, OPUNC10G08050, OPUNC01G40680, OPUNC05G01240, OPUNC02G30190, OPUNC08G01580, EPlOPUG00000000948, OPUNC02G10920, OPUNC06G08450, OPUNC03G36090, OPUNC02G02730, OPUNC12G15480, OPUNC02G03670, OPUNC09G15000, OPUNC07G00060, OPUNC02G16880, OPUNC07G24780, OPUNC01G07550, OPUNC09G02920, OPUNC11G08250, OPUNC01G30380, OPUNC02G09180,
OPUNC03G09800, OPUNC09G11790, OPUNC03G26350, OPUNC07G23800, OPUNC02G30960, OPUNC02G06440, OPUNC03G27980, OPUNC07G11430, OPUNC05G14670, OPUNC04G00760, OPUNC03G36820, OPUNC01G40190, OPUNC01G14510, OPUNC05G25470, OPUNC03G32150, OPUNC05G21340, OPUNC09G15960, OPUNC07G05340, OPUNC09G09900, OPUNC07G19040, OPUNC01G17180, OPUNC09G01300, OPUNC01G40750, OPUNC07G11540, OPUNC03G22010,
OPUNC08G19480, OPUNC06G04250, OPUNC03G09630, OPUNC01G08700, OPUNC08G01330, OPUNC03G11160, OPUNC12G16460, EPlOPUG00000001916, OPUNC12G17460, OPUNC04G21110, OPUNC01G10410, OPUNC01G00090, OPUNC12G01410, OPUNC04G21990, OPUNC07G11730, OPUNC01G02020, OPUNC08G10260, OPUNC09G15630, OPUNC07G01570, OPUNC01G00740, OPUNC07G19580, OPUNC07G06030, OPUNC09G03820, OPUNC01G25710, OPUNC01G43480,
OPUNC02G20570, OPUNC02G06170, EPlOPUG00000001156, OPUNC03G06900, OPUNC03G15390, OPUNC01G28020, OPUNC01G33660, OPUNC07G18510, OPUNC01G01820, EPlOPUG00000003778, OPUNC06G22980, OPUNC01G38050, OPUNC11G11400, OPUNC12G04780, OPUNC03G17150, EPlOPUG00000002669, OPUNC06G14460, OPUNC04G25880, OPUNC05G14780, OPUNC11G12210, OPUNC08G18970, OPUNC12G08640, OPUNC01G41680, OPUNC10G08970, OPUNC11G10050,
OPUNC07G20140, OPUNC03G13670, OPUNC06G02550, OPUNC03G26810, OPUNC03G19270, OPUNC12G10900, OPUNC07G08360, OPUNC04G12790, OPUNC02G24190, OPUNC05G18990, OPUNC02G26190, OPUNC04G01990, OPUNC10G02860, OPUNC03G07860, OPUNC02G10180, OPUNC03G20030, OPUNC05G00170, OPUNC10G14510, OPUNC12G02220, OPUNC03G08170, OPUNC04G09580, OPUNC04G23140, OPUNC02G23200, OPUNC07G07410, EPlOPUG00000003166,
OPUNC01G01060, OPUNC02G03390, OPUNC06G03770, OPUNC08G10310, OPUNC12G08820, OPUNC01G09030, OPUNC04G17870, OPUNC04G18200, OPUNC10G17380, OPUNC07G01740, OPUNC04G26110, OPUNC04G11490, OPUNC02G27220, OPUNC12G09780, OPUNC06G03390, OPUNC11G09400, OPUNC05G11210, OPUNC02G28460, OPUNC03G02180, OPUNC03G26160, OPUNC02G15710, OPUNC07G00900, OPUNC06G20380, OPUNC02G17470, OPUNC06G04780,
OPUNC02G10380, P26-2, OPUNC01G05270, OPUNC10G07780, OPUNC06G05240, OPUNC06G20580, OPUNC01G28140, OPUNC07G04800, EPlOPUG00000003471, OPUNC02G27360, OPUNC09G06910, OPUNC04G15970, OPUNC04G21060, OPUNC12G12190, OPUNC10G12800, OPUNC01G33950, OPUNC12G15550, OPUNC04G18280, OPUNC12G03430, OPUNC01G17910, OPUNC01G43450, OPUNC05G23670, OPUNC07G05980, OPUNC12G17840, OPUNC03G00370,
OPUNC04G23480, OPUNC04G21310, OPUNC08G02110, OPUNC06G10580, OPUNC10G05430, OPUNC08G11050, OPUNC02G16310, EPlOPUG00000002233, OPUNC09G09920, OPUNC09G13780, OPUNC06G16180, OPUNC11G18700, OPUNC01G13890, OPUNC03G37400, OPUNC06G07350, OPUNC06G14790, OPUNC07G20500, OPUNC10G05590, OPUNC03G13790, OPUNC01G13540, OPUNC03G07180, OPUNC03G28600, OPUNC03G36290, OPUNC03G34670, OPUNC04G25860,
OPUNC01G41050, EPlOPUG00000000661, OPUNC08G01190, OPUNC03G07940, OPUNC01G10220, OPUNC05G15940, OPUNC12G09680, EPlOPUG00000001719, OPUNC03G25860, OPUNC10G03050, OPUNC03G38950, OPUNC01G26970, OPUNC09G08370, OPUNC02G13600, OPUNC03G34960, OPUNC04G14280, OPUNC06G15580, OPUNC07G04200, OPUNC06G21240, OPUNC10G12370, OPUNC01G34040, OPUNC09G02860, OPUNC06G12060, OPUNC01G02650, OPUNC08G15340,
OPUNC11G04530, OPUNC04G04680, OPUNC12G06290, OPUNC03G16130, OPUNC12G11760, OPUNC11G19550, OPUNC08G16790, OPUNC01G15070, OPUNC07G22220, OPUNC02G03920, OPUNC10G07910, OPUNC01G11340, OPUNC08G15910, OPUNC04G14350, OPUNC04G17780, OPUNC07G17370, OPUNC10G16590, OPUNC11G02140, OPUNC01G31160, OPUNC02G02300, OPUNC03G32820, OPUNC08G03350, OPUNC09G06710, OPUNC08G06660, OPUNC08G09990,
OPUNC07G25640, OPUNC08G16610, OPUNC06G13420, OPUNC08G03530, OPUNC08G03770, OPUNC01G36840, OPUNC01G08830, OPUNC02G20960, OPUNC03G22220, OPUNC06G04870, OPUNC09G16420, OPUNC04G17650, OPUNC09G02390, OPUNC05G12520, OPUNC12G16520, OPUNC10G13190, OPUNC03G11960, OPUNC08G16550, OPUNC04G04300, OPUNC03G36780, OPUNC01G05970, OPUNC03G24830, OPUNC02G15630, OPUNC06G08160, OPUNC09G17200,
OPUNC12G07800, OPUNC11G13820, OPUNC08G04840, OPUNC01G09150, OPUNC08G18240, OPUNC01G31600, OPUNC02G10450, OPUNC02G23450, OPUNC08G08760, OPUNC01G35520, OPUNC03G33600, EPlOPUG00000000161, OPUNC07G01520, OPUNC04G14770, OPUNC07G23210, OPUNC08G12040, OPUNC03G02230, OPUNC04G14700, OPUNC03G33090, OPUNC07G04820, OPUNC02G18950, OPUNC01G33520, OPUNC08G19050, OPUNC02G20230, OPUNC05G10250,
OPUNC01G10650, OPUNC07G18890, OPUNC08G06350, OPUNC10G14530, OPUNC01G44110, OPUNC03G31580, OPUNC06G16980, OPUNC01G28240, OPUNC03G08390, OPUNC11G07520, OPUNC12G15570, OPUNC02G12080, OPUNC03G24670, OPUNC07G00530, OPUNC01G35140, OPUNC04G19160, OPUNC12G16120, OPUNC01G32040, OPUNC01G25960, OPUNC04G22400, OPUNC06G21000, OPUNC12G00750, OPUNC06G02620, OPUNC05G12060, OPUNC10G04620,
OPUNC02G31250, EPlOPUG00000000055, OPUNC08G11500, EPlOPUG00000004590, OPUNC11G09500, OPUNC02G21710, OPUNC04G23010, OPUNC08G11830, OPUNC03G15750, OPUNC02G16190, OPUNC04G08400, OPUNC07G16670, OPUNC08G00840, OPUNC01G25420, OPUNC02G02320, OPUNC08G13790, OPUNC12G13400, OPUNC05G18300, OPUNC02G22590, OPUNC12G11940, OPUNC07G19340, OPUNC02G32840, OPUNC01G15370, OPUNC03G13300, OPUNC04G05890,
OPUNC08G02100, OPUNC02G09740, OPUNC05G04360, OPUNC11G17570, OPUNC11G01060, OPUNC02G14520, OPUNC08G15600, OPUNC10G16010, OPUNC06G02140, OPUNC03G33650, OPUNC09G13020, EPlOPUG00000002315, OPUNC05G12850, OPUNC03G14560, EPlOPUG00000002368, OPUNC03G28990, OPUNC02G22660, OPUNC01G11660, OPUNC02G26690, OPUNC11G05610, OPUNC01G41720, OPUNC07G11770, OPUNC07G03890, EPlOPUG00000003514, OPUNC02G17990,
OPUNC11G01050, OPUNC12G12010, OPUNC12G16670, OPUNC02G28930, EPlOPUG00000004748, OPUNC01G12210, OPUNC11G05870, OPUNC06G06440, OPUNC04G15570, OPUNC12G17300, OPUNC09G06060, OPUNC01G08730, OPUNC09G00860, OPUNC06G16020, OPUNC03G17770, OPUNC01G31170, OPUNC04G13040, OPUNC05G13330, OPUNC07G08760, OPUNC09G07510, OPUNC01G17100, OPUNC01G40270, OPUNC12G06390, OPUNC01G04190, OPUNC09G10040,
OPUNC11G12560, OPUNC03G06340, OPUNC03G14270, OPUNC03G33280, OPUNC06G01200, OPUNC01G25800, EPlOPUG00000002706, OPUNC02G09670, OPUNC01G13290, OPUNC10G07980, OPUNC01G13620, OPUNC10G09920, OPUNC08G08900, OPUNC06G04430, OPUNC10G15250, OPUNC05G18410, OPUNC06G23850, OPUNC08G07020, OPUNC10G14860, OPUNC06G04690, EPlOPUG00000003048, OPUNC11G02540, OPUNC03G06480, OPUNC11G00190, OPUNC07G16260,
OPUNC02G12410, OPUNC01G15510, OPUNC03G04870, OPUNC01G02980, OPUNC05G15820, OPUNC01G07140, OPUNC02G10950, OPUNC04G27860, OPUNC10G07060, OPUNC12G13450, OPUNC10G11780, OPUNC06G12510, OPUNC03G08100, OPUNC01G11530, OPUNC06G20980, OPUNC03G16700, OPUNC08G02500, OPUNC03G08280, OPUNC02G08320, OPUNC08G01690, OPUNC11G15260, OPUNC01G31320, OPUNC09G16310, OPUNC02G11190, OPUNC02G05110,
OPUNC02G05840, EPlOPUG00000000841, OPUNC02G03730, OPUNC04G09350, OPUNC02G23220, OPUNC03G09960, OPUNC12G11860, OPUNC04G04520, OPUNC09G10830, OPUNC07G03440, OPUNC11G18990, OPUNC12G12070, OPUNC10G00750, OPUNC05G05080, OPUNC04G13330, OPUNC05G16740, OPUNC01G00810, OPUNC06G21630, OPUNC06G01630, OPUNC03G16540, OPUNC07G15210, OPUNC10G12860, OPUNC01G38370, OPUNC05G17180, OPUNC03G16340,
OPUNC02G07030, OPUNC05G16940, OPUNC03G36300, OPUNC04G02670, OPUNC10G12360, OPUNC01G10290, OPUNC03G29820, OPUNC04G23290, OPUNC03G29890, OPUNC06G21120, OPUNC06G20510, OPUNC04G22320, EPlOPUG00000003229, OPUNC03G23690, OPUNC09G12150, OPUNC01G16760, OPUNC01G02370, OPUNC06G11500, OPUNC05G06390, OPUNC03G10730, OPUNC04G05740, OPUNC12G15490, OPUNC01G03790, OPUNC05G19570, OPUNC04G10760,
OPUNC09G06420, LSM4, OPUNC02G17660, OPUNC06G19180, OPUNC01G21200, OPUNC07G16990, OPUNC05G16340, OPUNC11G04480, OPUNC12G11140, OPUNC08G15210, OPUNC01G35590, OPUNC04G00500, OPUNC03G11300, OPUNC05G11490, EPlOPUG00000001259, OPUNC02G12340, OPUNC07G02080, OPUNC02G32950, OPUNC11G07870, OPUNC09G03810, OPUNC10G01890, OPUNC07G16890, OPUNC05G21220, OPUNC09G17510, OPUNC08G19060,
OPUNC02G19810, OPUNC07G12930, OPUNC05G20190, OPUNC11G16210, OPUNC03G26590, OPUNC02G08580, OPUNC07G04500, EPlOPUG00000003978, OPUNC04G10330, OPUNC09G14300, OPUNC07G12830, OPUNC10G08930, OPUNC04G24300, OPUNC07G18230, OPUNC04G10480, OPUNC03G13860, OPUNC11G05310, OPUNC05G02870, EPlOPUG00000003054, OPUNC07G11870, OPUNC06G21860, OPUNC07G20020, OPUNC09G18710, OPUNC02G00600, OPUNC08G21500,
OPUNC07G06960, OPUNC03G08050, OPUNC04G27530, OPUNC09G07330, OPUNC05G18910, OPUNC02G30910, OPUNC08G06070, EPlOPUG00000000889, OPUNC01G35840, OPUNC11G08130, OPUNC03G38200, OPUNC03G02440, OPUNC06G04050, OPUNC03G05650, OPUNC12G04480, OPUNC06G09470, OPUNC12G02120, OPUNC09G11610, OPUNC08G09150, OPUNC11G15930, OPUNC01G06180, OPUNC12G09630, OPUNC11G15890, OPUNC07G14550, OPUNC05G24660,
OPUNC03G06680, OPUNC09G11800, EPlOPUG00000003287, OPUNC06G21840, OPUNC10G01320, OPUNC01G08750, OPUNC01G24080, OPUNC04G24520, OPUNC04G11480, OPUNC09G04650, OPUNC05G02680, OPUNC04G16000, OPUNC09G16450, OPUNC12G17480, OPUNC04G01410, OPUNC12G02250, OPUNC02G08120, OPUNC01G01340, OPUNC03G10770, OPUNC01G29450, EPlOPUG00000001775, OPUNC01G03860, OPUNC07G03330, OPUNC02G03130, OPUNC03G11030,
OPUNC03G38370, OPUNC05G15770, OPUNC01G34750, OPUNC12G13890, OPUNC08G15110, OPUNC02G31470, OPUNC04G02290, OPUNC04G14560, OPUNC05G07360, OPUNC05G14270, OPUNC06G04740, OPUNC10G00050, OPUNC01G22410, OPUNC01G07600, OPUNC02G07020, OPUNC01G34660, OPUNC01G10230, OPUNC12G04060, OPUNC09G07820, OPUNC03G13130, OPUNC02G16380, EPlOPUG00000004123, OPUNC08G17980, OPUNC03G01890, OPUNC02G15740,
OPUNC02G02510, OPUNC11G00490, OPUNC01G43080, OPUNC01G40490, OPUNC01G05750, OPUNC10G17670, OPUNC12G15660, OPUNC05G12410, OPUNC06G16470, OPUNC02G15110, OPUNC06G14560, OPUNC01G34970, OPUNC06G25540, OPUNC11G08020, OPUNC01G19460, OPUNC10G01430, OPUNC12G05260, OPUNC06G14170, OPUNC04G06580, OPUNC06G23900, OPUNC10G00100, OPUNC02G20950, OPUNC09G14080, OPUNC05G16500, OPUNC05G21800,
OPUNC10G02000, OPUNC12G13860, OPUNC05G20490, OPUNC07G22720, OPUNC10G11900, OPUNC02G16900, OPUNC03G18280, OPUNC05G22380, OPUNC02G11320, OPUNC02G24240, OPUNC04G06490, OPUNC08G21800, EPlOPUG00000000788, OPUNC07G11990, OPUNC04G10850, OPUNC05G24400, OPUNC05G12710, OPUNC04G20520, OPUNC10G09270, OPUNC04G01480, OPUNC10G17850, OPUNC01G29400, OPUNC09G01200, OPUNC06G25830, OPUNC11G12530,
OPUNC02G32600, OPUNC02G10610, OPUNC04G02720, OPUNC04G00140, OPUNC01G39160, OPUNC08G05900, OPUNC02G00180, OPUNC10G09490, OPUNC10G07340, OPUNC02G05080, OPUNC08G19630, OPUNC03G32170, OPUNC07G22770, OPUNC06G04930, OPUNC03G14130, OPUNC07G16300, OPUNC03G05070, OPUNC05G02000, OPUNC04G06100, OPUNC08G10340, EPlOPUG00000003403, OPUNC01G07780, OPUNC05G10180, OPUNC06G02890, OPUNC07G14360,
OPUNC09G02500, OPUNC01G22610, OPUNC07G12720, OPUNC03G16220, OPUNC05G10940, OPUNC02G07980, OPUNC07G19130, OPUNC05G13600, OPUNC02G22450, OPUNC07G21850, OPUNC06G14300, OPUNC01G05670, OPUNC03G34860, OPUNC09G07130, OPUNC09G01120, OPUNC08G13520, OPUNC04G03630, OPUNC02G31010, OPUNC05G12880, OPUNC03G04510, OPUNC04G03430, OPUNC02G28220, OPUNC05G22960, OPUNC11G11370, OPUNC08G02560,
OPUNC09G01900, EPlOPUG00000001149, OPUNC01G21440, OPUNC06G07040, OPUNC03G35150, OPUNC02G33290, OPUNC03G30940, OPUNC10G01440, OPUNC04G15060, OPUNC06G00330, OPUNC10G04310, OPUNC12G06660, OPUNC05G16960, OPUNC07G20300, OPUNC04G05090, OPUNC04G27380, OPUNC03G34330, OPUNC09G08620, OPUNC05G15780, OPUNC07G09910, OPUNC01G17530, OPUNC07G00870, OPUNC04G20450, OPUNC06G15270, OPUNC08G13050,
OPUNC09G08890, OPUNC06G16000, OPUNC01G24330, OPUNC01G10250, OPUNC08G03250, OPUNC05G04940, OPUNC01G25850, OPUNC02G25220, OPUNC06G01950, OPUNC03G37570, OPUNC02G19230, OPUNC04G02240, OPUNC06G11180, OPUNC03G14920, OPUNC01G41450, OPUNC09G13290, OPUNC08G12850, OPUNC06G24900, OPUNC07G21910, OPUNC08G09130, OPUNC12G07550, OPUNC01G19270, OPUNC06G11290, OPUNC03G27810, OPUNC11G12580,
OPUNC06G09780, OPUNC08G01310, OPUNC02G14690, OPUNC01G21860, OPUNC08G03690, OPUNC11G06060, OPUNC01G05010, OPUNC03G04010, OPUNC04G15370, OPUNC11G05250, OPUNC03G38810, OPUNC07G08800, OPUNC04G00950, OPUNC03G10450, OPUNC11G17000, OPUNC03G00220, OPUNC11G00840, OPUNC03G11680, OPUNC09G15150, OPUNC08G07470, OPUNC11G04630, OPUNC03G12550, OPUNC01G17860, OPUNC03G01600, OPUNC03G06550,
OPUNC02G21790, OPUNC10G08020, OPUNC03G01590, OPUNC07G24760, OPUNC10G00640, OPUNC12G10630, OPUNC06G05920, OPUNC01G12630, OPUNC12G11490, OPUNC03G01690, OPUNC09G06830, OPUNC11G06360, OPUNC05G12490, OPUNC04G08630, OPUNC03G33900, OPUNC06G18720, EPlOPUG00000004965, OPUNC04G05340, OPUNC04G15630, OPUNC03G04030, OPUNC11G18470, OPUNC02G26410, OPUNC02G17620, OPUNC08G10110, OPUNC03G10210,
OPUNC11G16030, OPUNC06G06560, OPUNC02G02140, OPUNC10G01100, OPUNC10G03030, OPUNC12G05970, OPUNC10G16430, OPUNC06G07320, OPUNC02G33140, OPUNC04G12260, OPUNC01G06200, OPUNC02G12560, OPUNC03G12130, OPUNC02G20810, OPUNC01G42690, OPUNC08G09100, OPUNC04G18640, OPUNC04G21920, OPUNC02G02780, OPUNC02G08340, OPUNC02G07870, OPUNC03G18290, EPlOPUG00000000905, OPUNC01G10380, OPUNC02G03250,
OPUNC03G26770, OPUNC02G01970, OPUNC01G26290, OPUNC07G13890, OPUNC09G09420, OPUNC10G04480, EPlOPUG00000003123, OPUNC11G07540, OPUNC03G00750, OPUNC05G05520, OPUNC05G18620, OPUNC03G09490, OPUNC02G26290, OPUNC08G05530, OPUNC01G38150, OPUNC07G17110, OPUNC12G06220, OPUNC08G22060, OPUNC02G17130, OPUNC08G18290, OPUNC10G16820, OPUNC11G03390, OPUNC09G11430, OPUNC01G41350, OPUNC10G14090,
OPUNC05G24310, OPUNC06G21620, OPUNC08G07280, OPUNC05G24130, OPUNC05G05570, OPUNC12G16710, OPUNC03G07980, OPUNC09G03180, OPUNC05G00610, OPUNC06G11490, OPUNC02G14120, EPlOPUG00000001105, OPUNC02G17140, OPUNC04G24090, OPUNC09G08580, OPUNC03G33720, OPUNC02G18090, OPUNC05G06440, OPUNC03G06140, OPUNC03G01240, OPUNC01G05570, OPUNC05G17370, OPUNC03G34720, OPUNC01G08250, OPUNC02G32140,
OPUNC05G19680, OPUNC06G05220, OPUNC03G11920, OPUNC11G06880, OPUNC02G23380, OPUNC03G18110, OPUNC06G07490, OPUNC05G04740, OPUNC02G08840, OPUNC03G09910, OPUNC02G02410, OPUNC05G01440, OPUNC04G21180, OPUNC05G03970, OPUNC03G12640, OPUNC01G21550, OPUNC06G00040, OPUNC01G03250, OPUNC03G05800, OPUNC03G15320, OPUNC09G10300, OPUNC01G36900, OPUNC09G05000, OPUNC07G14940, OPUNC05G03290,
OPUNC07G17880, OPUNC08G14530, OPUNC01G25980, OPUNC07G12840, OPUNC08G20060, OPUNC03G33910, OPUNC03G16800, OPUNC07G19870, OPUNC11G06140, OPUNC10G15090, OPUNC12G04160, OPUNC02G11450, OPUNC11G12200, OPUNC01G13200, OPUNC02G22140, OPUNC07G17840, OPUNC02G15300, OPUNC03G37910, OPUNC03G21570, OPUNC04G22680, OPUNC03G28490, OPUNC05G04260, OPUNC12G17800, OPUNC06G06840, OPUNC12G13900,
OPUNC03G26490, OPUNC03G15810, OPUNC10G05820, OPUNC01G12110, OPUNC07G13490, OPUNC05G18850, OPUNC02G10520, OPUNC07G24190, OPUNC11G10850, OPUNC09G15580, OPUNC09G01790, OPUNC10G06190, OPUNC04G25930, OPUNC04G07870, OPUNC02G01740, OPUNC12G16300, OPUNC08G21390, OPUNC04G26980, OPUNC02G04730, OPUNC02G30040, OPUNC01G33420, OPUNC02G06730, OPUNC04G00380, OPUNC09G13700, OPUNC05G07230,
OPUNC10G11660, OPUNC01G34690, OPUNC08G16380, OPUNC05G09730, OPUNC10G13740, OPUNC04G13450, OPUNC06G18200, OPUNC02G14480, OPUNC01G00360, OPUNC01G06110, OPUNC04G15550, EPlOPUG00000003474, OPUNC05G25040, OPUNC05G02900, OPUNC11G14500, OPUNC11G01270, OPUNC06G24140, OPUNC04G00230, OPUNC06G22370, OPUNC07G04170, OPUNC01G43310, OPUNC12G06330, OPUNC05G05530, OPUNC06G08030, OPUNC01G04440,
OPUNC04G18920, OPUNC03G36220, OPUNC07G11630, OPUNC06G11210, OPUNC02G01680, OPUNC07G13730, OPUNC07G12970, OPUNC07G22090, OPUNC03G35910, OPUNC03G25030, OPUNC04G09770, OPUNC10G12050, OPUNC05G23220, OPUNC01G39030, OPUNC02G23290, OPUNC04G04370, OPUNC06G23040, OPUNC12G04970, OPUNC08G03660, OPUNC01G19040, OPUNC11G14620, OPUNC05G11020, OPUNC04G20760, OPUNC01G42810, OPUNC05G07400,
OPUNC10G08030, OPUNC03G19950, OPUNC11G04680, OPUNC09G07080, OPUNC06G12650, EPlOPUG00000004991, OPUNC10G15140, OPUNC04G17320, OPUNC10G17350, OPUNC03G14180, OPUNC07G18620, OPUNC09G07830, OPUNC11G13760, OPUNC09G04070, OPUNC05G24750, OPUNC03G02120, OPUNC08G16900, EPlOPUG00000003430, OPUNC09G07980, OPUNC02G33180, OPUNC02G06240, OPUNC07G25830, OPUNC01G44240, OPUNC04G22970, OPUNC04G22280,
OPUNC09G17890, OPUNC11G01710, OPUNC02G04040, OPUNC12G07010, OPUNC02G04910, OPUNC06G01510, OPUNC05G17950, OPUNC02G35160, OPUNC09G17290, OPUNC02G32060, OPUNC06G08540, OPUNC07G05190, OPUNC05G03050, OPUNC08G16640, OPUNC02G10480, OPUNC05G01540, OPUNC07G18110, OPUNC09G03890, OPUNC11G00290, OPUNC04G13690, OPUNC11G14860, OPUNC05G14220, OPUNC07G03740, OPUNC02G33700, OPUNC04G27900,
OPUNC07G11610, OPUNC01G41190, OPUNC05G19230, EPlOPUG00000003807, OPUNC07G08250, OPUNC07G11490, OPUNC05G25480, OPUNC03G15130, OPUNC05G21160, OPUNC01G28760, OPUNC04G13260, OPUNC09G06630, OPUNC02G31630, OPUNC06G04070, OP_Ba0089L24.36, OPUNC10G17290, OPUNC08G04990, OPUNC07G21600, EPlOPUG00000003398, OPUNC06G00510, OPUNC04G12300, OPUNC05G06010, OPUNC05G15420, OPUNC07G02890, OPUNC05G24740,
OPUNC01G16590, OPUNC01G12910, OPUNC06G09550, OPUNC04G06970, OPUNC07G19570, OPUNC09G18660, OPUNC01G17280, OPUNC06G16410, OPUNC07G03110, OPUNC02G21220, OPUNC03G38170, OPUNC07G00630, OPUNC03G11730, OPUNC03G33840, OPUNC12G00620, OPUNC10G04060, OPUNC03G28300, OPUNC01G03930, OPUNC10G10170, OPUNC03G34280, OPUNC09G10470, OPUNC11G06640, OPUNC01G19480, OPUNC05G23000, OPUNC07G03760,
EPlOPUG00000002085, OPUNC06G19190, OPUNC02G19690, OPUNC01G39560, OPUNC01G00180, OPUNC07G04720, OPUNC11G09590, OPUNC06G16480, OPUNC09G04910, OPUNC11G16300, OPUNC04G08130, OPUNC09G14750, OPUNC03G16670, OPUNC12G16730, OPUNC01G33390, OPUNC08G19850, OPUNC11G02600, OPUNC12G00820, OPUNC11G04580, OPUNC10G00650, OPUNC02G09340, OPUNC04G17010, OPUNC12G03640, OPUNC04G18080, OPUNC08G13220,
OPUNC04G17730, OPUNC02G11030, OPUNC05G23830, OPUNC03G35090, OPUNC03G18640, OPUNC07G13450, OPUNC05G08360, OPUNC10G18070, OPUNC02G26720, OPUNC03G24860, OPUNC11G17630, OPUNC04G12700, OPUNC01G11560, OPUNC09G10570, OPUNC04G13970, OPUNC01G44270, OPUNC10G03840, OPUNC12G16940, OPUNC01G21360, OPUNC05G08420, OPUNC10G09150, OPUNC02G35540, OPUNC01G28490, OPUNC02G04890, OPUNC04G23310,
OPUNC10G12250, OPUNC04G15210, OPUNC03G24120, OPUNC01G15880, OPUNC12G13200, OPUNC03G34100, OPUNC03G13100, OPUNC09G10110, OPUNC01G32260, OPUNC01G32400, OPUNC01G35960, OPUNC03G27180, OPUNC02G04780, OPUNC01G10830, OPUNC02G27940, OPUNC01G41930, OPUNC10G16190, OPUNC04G24570, OPUNC08G13430, EPlOPUG00000003671, OPUNC02G26110, OPUNC02G14750, OPUNC06G11680, OPUNC02G21800, OPUNC02G05940,
OPUNC09G15940, OPUNC03G14930, OPUNC05G24420, OPUNC01G11270, OPUNC02G00020, OPUNC11G00440, OPUNC01G34760, OPUNC01G37130, OPUNC04G20610, OPUNC10G04500, OPUNC01G04740, OPUNC10G17860, OPUNC06G08650, OPUNC11G19310, EPlOPUG00000003439, OPUNC05G21280, OPUNC05G17660, OPUNC01G13550, OPUNC09G13990, OPUNC01G04860, OPUNC07G19510, OPUNC10G11130, OPUNC10G06080, OPUNC02G21570, OPUNC03G13660

Regulon: OPUNC01G03970 targets
